Pathway: Hepatitis C - Suncus etruscus (white-toothed pygmy shrew)
KEGG pathway setr05160
Organism: Suncus etruscus (white-toothed pygmy shrew) (Eukaryotes > Animals > Mammals > Eulipotyphla)
Projected from a reference pathway through KEGG orthologs, so not all of it need apply to this organism.
Class: Human Diseases > Infectious disease: viral

[Interactions and regulation (reference wiring, genes placed by orthology)]
  2-5A activates OAS3/OAS1 and RNASEL.
  MAVS indirectly activates CHUK/IKBKB/IKBKG.
  MAVS binds TRAF3.
  TRAF3 indirectly activates the complex of TBK1 + IKBKE.
  The complex of TBK1 + IKBKE activates IRF3/IRF7 by phosphorylation.
  IRF3/IRF7 induces expression of IFNA6/IFNB1/126003615 [IFNA], IFNG, TNF and 126032652 [CXCL10].
  CHUK/IKBKB/IKBKG phosphorylates NFKBIA.
  NFKB1/RELA dissociates from NFKBIA.
  NFKB1/RELA induces expression of TNF and 126032652 [CXCL10].
  EIF2AK2 activates 125995033 [IFIT1] and EIF2S1.
  EIF2AK2 activates CHUK/IKBKB/IKBKG by phosphorylation.
  125995033 [IFIT1] inhibits EIF3E.
  TLR3 activates TICAM1.
  TICAM1 activates TRAF3 and the complex of TRAF6 + RIPK1.
  IFNA6/IFNB1/126003615 [IFNA] activates the complex of 126026058 [IFNAR1]/126026082 [IFNAR1] + IFNAR2.
  The complex of 126026058 [IFNAR1]/126026082 [IFNAR1] + IFNAR2 binds JAK1/TYK2.
  JAK1/TYK2 activates STAT1/STAT2 by phosphorylation.
  STAT1/STAT2 binds IRF9.
  IRF9 induces expression of OAS3/OAS1, EIF2AK2, 125995033 [IFIT1], IRF7, MX1/MX2 and RSAD2.
  SOCS3 inhibits STAT1/STAT2.
  EGF activates EGFR.
  EGFR binds GRB2.
  GRB2 binds SOS2/SOS1.
  SOS2/SOS1 activates HRAS/KRAS/NRAS.
  HRAS/KRAS/NRAS activates BRAF/RAF1/ARAF.
  BRAF/RAF1/ARAF activates MAP2K1/MAP2K2.
  MAP2K1/MAP2K2 activates MAPK3/MAPK1 by phosphorylation.
  PIK3R1 group (PIK3R1, PIK3R3, PIK3R2, PIK3CD, PIK3CB, PIK3CA) activates Phosphatidylinositol-3,4,5-trisphosphate.
  Phosphatidylinositol-3,4,5-trisphosphate activates AKT3/AKT2/AKT1 by phosphorylation.
  AKT3/AKT2/AKT1 inhibits GSK3B, BAD and CDKN1A by phosphorylation.
  GSK3B inhibits CTNNB1.
  PPP2R1B group (PPP2R1B, PPP2R1A, PPP2R2A, PPP2R2B, PPP2R2C, PPP2R2D, PPP2CB, PPP2CA) indirectly inhibits STAT1/STAT2.
  PIAS1 inhibits STAT1/STAT2.
  YWHAZ group (YWHAZ, YWHAB, YWHAQ, YWHAE, YWHAG, YWHAH, 126004027 [YWHAB_Q_Z], 126006870 [YWHAB_Q_Z]) inhibits BRAF/RAF1/ARAF.
  TNF activates TNFRSF1A.
  TNFRSF1A binds TRADD.
  TRADD activates TRAF2 and FADD.
  TRAF2 indirectly activates CHUK/IKBKB/IKBKG.
  CHUK/IKBKB/IKBKG activates NFKBIA.
  FADD activates CASP8.
  CASP8 activates BID and 126006887 [CASP3]/126007206 [CASP3]/126007207 [CASP3].
  BID activates BAX and BAK1.
  BAK1 activates 126002106 [CYC] group (126002106 [CYC], 126009755 [CYC], 126013516 [CYC], 126015739 [CYC], 126016071 [CYC], 126020038 [CYC], 126020042 [CYC], 126024011 [CYC], 126031102 [CYC]).
  126002106 [CYC] group activates CASP9.
  CASP9 activates 126006887 [CASP3]/126007206 [CASP3]/126007207 [CASP3].
  BAX activates 126002106 [CYC] group.
  TP53 induces expression of CDKN1A.
  CDKN1A inhibits CDK2/CDK4/CDK6.
  CDK2/CDK4/CDK6 activates RB1.
  RB1 dissociates from E2F1/E2F2/E2F3.
  PSME3/126013476 [PSME3] activates the complex of RXRA + NR1H3.
  The complex of RXRA + NR1H3 induces expression of CCND1, CDK4 and MYC.
  The complex of RXRA + PPARA induces expression of CCND1, CDK4 and MYC.
  CFLAR inhibits CASP8.
  APAF1 binds CASP9.

[Genes]
  PIK3CD (126011501): phosphatidylinositol 4,5-bisphosphate 3-kinase catalytic subunit delta isoform [K00922; EC 2.7.1.153]
  PIK3CB (126012035): phosphatidylinositol 4,5-bisphosphate 3-kinase catalytic subunit beta isoform [K00922; EC 2.7.1.153]
  PIK3CA (126012036): phosphatidylinositol 4,5-bisphosphate 3-kinase catalytic subunit alpha isoform [K00922; EC 2.7.1.153]
  RNASEL (126013383): ribonuclease L [K01165]
  APAF1 (126021976): apoptotic protease-activating factor 1 [K02084]
  CDK4 (126022235): cyclin-dependent kinase 4 [K02089; EC 2.7.11.22]
  CDK6 (126024450): cyclin-dependent kinase 6 [K02091; EC 2.7.11.22]
  CTNNB1 (126020938): catenin beta-1 [K02105]
  BAD (126017861): bcl2-associated agonist of cell death [K02158]
  BAX (126027215): apoptosis regulator BAX isoform X1 [K02159]
  126006887: caspase-3-like [K02187; EC 3.4.22.56]
  126007206: caspase-3-like [K02187; EC 3.4.22.56]
  126007207: caspase-3-like [K02187; EC 3.4.22.56]
  CDK2 (126023016): cyclin-dependent kinase 2 isoform X1 [K02206; EC 2.7.11.22]
  FADD (126018803): FAS-associated death domain protein [K02373]
  NFKB1 (126027544): nuclear factor NF-kappa-B p105 subunit [K02580]
  PIK3R1 (126001552): LOW QUALITY PROTEIN: phosphatidylinositol 3-kinase regulatory subunit alpha [K02649]
  PIK3R3 (126011086): phosphatidylinositol 3-kinase regulatory subunit gamma isoform X1 [K02649]
  PIK3R2 (126030200): phosphatidylinositol 3-kinase regulatory subunit beta [K02649]
  HRAS (126019084): GTPase HRas [K02833]
  RIPK1 (125996165): receptor-interacting serine/threonine-protein kinase 1 [K02861; EC 2.7.11.1]
  GSK3B (126026205): glycogen synthase kinase-3 beta isoform X1 [K03083; EC 2.7.11.26]
  SOS2 (125999018): son of sevenless homolog 2 [K03099]
  SOS1 (126023864): son of sevenless homolog 1 isoform X1 [K03099]
  TNF (125996221): tumor necrosis factor [K03156]
  TNFRSF1A (126006951): LOW QUALITY PROTEIN: tumor necrosis factor receptor superfamily member 1A [K03158]
  TRADD (126027480): tumor necrosis factor receptor type 1-associated DEATH domain protein [K03171]
  TRAF2 (126009254): TNF receptor-associated factor 2 [K03173; EC 2.3.2.27]
  TRAF3 (126033344): TNF receptor-associated factor 3 [K03174]
  TRAF6 (126017923): TNF receptor-associated factor 6 [K03175; EC 2.3.2.27]
  EIF2S1 (126004063): eukaryotic translation initiation factor 2 subunit 1 [K03237]
  EIF3E (126009455): eukaryotic translation initiation factor 3 subunit E [K03250]
  PPP2R1B (126016114): serine/threonine-protein phosphatase 2A 65 kDa regulatory subunit A beta isoform [K03456]
  PPP2R1A (126027984): serine/threonine-protein phosphatase 2A 65 kDa regulatory subunit A alpha isoform [K03456]
  PPP2R2A (126003303): serine/threonine-protein phosphatase 2A 55 kDa regulatory subunit B alpha isoform isoform X1 [K04354]
  PPP2R2B (126006109): serine/threonine-protein phosphatase 2A 55 kDa regulatory subunit B beta isoform isoform X1 [K04354]
  PPP2R2C (126020954): protein phosphatase 2, regulatory subunit B, gamma isoform X1 [K04354]
  PPP2R2D (126033612): serine/threonine-protein phosphatase 2A 55 kDa regulatory subunit B delta isoform [K04354]
  EGF (126027570): pro-epidermal growth factor [K04357]
  EGFR (126013961): epidermal growth factor receptor [K04361; EC 2.7.10.1]
  GRB2 (126003551): growth factor receptor-bound protein 2 [K04364]
  BRAF (126010754): serine/threonine-protein kinase B-raf isoform X1 [K04365; EC 2.7.11.1]
  RAF1 (125998044): RAF proto-oncogene serine/threonine-protein kinase isoform X1 [K04366; EC 2.7.11.1]
  MAP2K1 (126021920): dual specificity mitogen-activated protein kinase kinase 1 [K04368; EC 2.7.12.2]
  MAP2K2 (126029670): dual specificity mitogen-activated protein kinase kinase 2 [K04369; EC 2.7.12.2]
  MAPK3 (126029893): mitogen-activated protein kinase 3 [K04371; EC 2.7.11.24]
  MAPK1 (126033704): mitogen-activated protein kinase 1 [K04371; EC 2.7.11.24]
  MYC (125997181): myc proto-oncogene protein [K04377]
  PPP2CB (126006854): serine/threonine-protein phosphatase 2A catalytic subunit beta isoform [K04382; EC 3.1.3.16]
  PPP2CA (126027762): serine/threonine-protein phosphatase 2A catalytic subunit alpha isoform [K04382; EC 3.1.3.16]
  CASP8 (126009008): caspase-8 [K04398; EC 3.4.22.61]
  CASP9 (126006575): caspase-9 [K04399; EC 3.4.22.62]
  TP53 (125998025): LOW QUALITY PROTEIN: cellular tumor antigen p53 [K04451]
  AKT3 (126013417): RAC-gamma serine/threonine-protein kinase isoform X1 [K04456; EC 2.7.11.1]
  AKT2 (126028133): RAC-beta serine/threonine-protein kinase [K04456; EC 2.7.11.1]
  AKT1 (126033346): RAC-alpha serine/threonine-protein kinase [K04456; EC 2.7.11.1]
  CHUK (126033816): inhibitor of nuclear factor kappa-B kinase subunit alpha [K04467; EC 2.7.11.10]
  CCND1 (126019074): G1/S-specific cyclin-D1 [K04503]
  IFNG (126022183): interferon gamma [K04687]
  STAT3 (126020260): signal transducer and activator of transcription 3 [K04692]
  IRF9 (126001180): interferon regulatory factor 9 [K04693]
  SOCS3 (126013658): suppressor of cytokine signaling 3 [K04696]
  PIAS1 (126014577): E3 SUMO-protein ligase PIAS1 [K04706; EC 2.3.2.-]
  CFLAR (126009011): CASP8 and FADD-like apoptosis regulator [K04724]
  BID (126022683): BH3-interacting domain death agonist [K04726]
  NFKBIA (125998702): NF-kappa-B inhibitor alpha [K04734]
  RELA (126019025): transcription factor p65 [K04735]
  126026058: interferon receptor 1 [K05130]
  126026082: interferon receptor 1 [K05130]
  IFNAR2 (126025796): interferon alpha/beta receptor 2 [K05131]
  TLR3 (126006816): toll-like receptor 3 [K05401]
  TBK1 (126021869): serine/threonine-protein kinase TBK1 isoform X1 [K05410; EC 2.7.11.10]
  IRF3 (126027203): interferon regulatory factor 3 [K05411]
  126003615: interferon alpha [K05414]
  IFNA6 (126003784): interferon alpha-6 [K05414]
  IFNB1 (126002675): interferon beta [K05415]
  TICAM1 (126030121): TIR domain-containing adapter molecule 1 [K05842]
  CLDN5 (125995104): claudin-5 [K06087]
  CLDN20 (125996484): claudin-20 [K06087]
  CLDN7 (125998015): claudin-7 [K06087]
  CLDN2 (125998649): claudin-2 [K06087]
  CLDN6 (126001286): claudin-6 [K06087]
  CLDN9 (126001287): claudin-9 [K06087]
  CLDN12 (126001941): claudin-12 [K06087]
  CLDN23 (126006875): claudin-23 [K06087]
  126007178: putative claudin-24 [K06087]
  126007179: claudin-22-like [K06087]
  CLDN11 (126010865): claudin-11 [K06087]
  CLDN19 (126011282): claudin-19 [K06087]
  CLDN18 (126012173): claudin-18 [K06087]
  CLDN1 (126012176): claudin-1 [K06087]
  CLDN16 (126012195): claudin-16 [K06087]
  CLDN25 (126015831): putative claudin-25 [K06087]
  CLDN10 (126016165): claudin-10 isoform X1 [K06087]
  CLDN14 (126025610): claudin-14 [K06087]
  CLDN8 (126026097): claudin-8 [K06087]
  CLDN17 (126026098): claudin-17 [K06087]
  CLDN15 (126029587): claudin-15 [K06087]
  CLDN3 (126031270): claudin-3 [K06087]
  CLDN4 (126031273): claudin-4 [K06087]
  OCLN (126001501): occludin [K06088]
  CD81 (126019077): CD81 antigen [K06508]
  RB1 (126016198): retinoblastoma-associated protein isoform X1 [K06618]
  E2F3 (125996177): transcription factor E2F3 [K06620]
  CDKN1A (125996497): cyclin-dependent kinase inhibitor 1 [K06625]
  YWHAE (126021238): 14-3-3 protein epsilon isoform X1 [K06630]
  126013476: proteasome activator complex subunit 3-like [K06698]
  PSME3 (126018939): proteasome activator complex subunit 3 isoform X1 [K06698]
  IKBKB (126006407): inhibitor of nuclear factor kappa-B kinase subunit beta isoform X1 [K07209; EC 2.7.11.10]
  IKBKG (125999080): NF-kappa-B essential modulator isoform X1 [K07210]
  IKBKE (126004522): inhibitor of nuclear factor kappa-B kinase subunit epsilon [K07211; EC 2.7.11.10]
  PPARA (126006180): peroxisome proliferator-activated receptor alpha [K07294]
  KRAS (126022823): GTPase KRas isoform X1 [K07827]
  NRAS (125997372): GTPase NRas [K07828]
  RXRA (126009545): retinoic acid receptor RXR-alpha [K08524]
  NR1H3 (126017928): oxysterols receptor LXR-alpha [K08536]
  126002106: cytochrome c [K08738]
  126009755: cytochrome c [K08738]
  126013516: cytochrome c [K08738]
  126015739: cytochrome c [K08738]
  126016071: cytochrome c [K08738]
  126020038: cytochrome c [K08738]
  126020042: cytochrome c [K08738]
  126024011: cytochrome c [K08738]
  126031102: cytochrome c [K08738]
  ARAF (125999333): serine/threonine-protein kinase A-Raf [K08845; EC 2.7.11.1]
  E2F2 (126011154): transcription factor E2F2 [K09389]
  IRF7 (126018828): interferon regulatory factor 7 [K09447]
  JAK1 (126010825): tyrosine-protein kinase JAK1 [K11217; EC 2.7.10.2]
  TYK2 (126030267): non-receptor tyrosine-protein kinase TYK2 [K11219; EC 2.7.10.2]
  STAT1 (126009005): LOW QUALITY PROTEIN: signal transducer and activator of transcription 1-alpha/beta [K11220]
  STAT2 (126022154): LOW QUALITY PROTEIN: signal transducer and activator of transcription 2 [K11221]
  LDLR (126030169): low-density lipoprotein receptor [K12473]
  MAVS (126017349): mitochondrial antiviral-signaling protein [K12648]
  126032652: C-X-C motif chemokine 10-like [K12671]
  SCARB1 (126002021): scavenger receptor class B member 1 isoform X1 [K13885]
  BAK1 (125996343): bcl-2 homologous antagonist/killer [K14021]
  OAS3 (126029500): 2'-5'-oligoadenylate synthase 3 [K14216; EC 2.7.7.84]
  OAS1 (126030705): 2'-5'-oligoadenylate synthase 1 [K14216; EC 2.7.7.84]
  125995033: interferon-induced protein with tetratricopeptide repeats 1 [K14217]
  MX1 (126025635): interferon-induced GTP-binding protein Mx [K14754]
  MX2 (126025900): interferon-induced GTP-binding protein Mx [K14754]
  RSAD2 (126024078): radical S-adenosyl methionine domain-containing protein 2 [K15045]
  EIF2AK2 (126024318): interferon-induced, double-stranded RNA-activated protein kinase [K16195; EC 2.7.11.1]
  126004027: LOW QUALITY PROTEIN: 14-3-3 protein zeta/delta-like [K16197]
  126006870: 14-3-3 protein theta-like [K16197]
  YWHAZ (126009470): 14-3-3 protein zeta/delta [K16197]
  YWHAB (126017431): 14-3-3 protein beta/alpha [K16197]
  YWHAQ (126024083): 14-3-3 protein theta [K16197]
  YWHAG (126029585): 14-3-3 protein gamma [K16198]
  YWHAH (126030765): 14-3-3 protein eta [K16198]
  E2F1 (126017556): transcription factor E2F1 [K17454]
